Thiamine metabolism in Paucibacter sp. KCTC 42545
Subsystem of KBase model GCF_001477625.1, a genome-scale metabolic model of Paucibacter sp. KCTC 42545. It holds 6 reactions and 5 genes.
The model file names no subsystems; reactions are grouped by the subsystem or pathway that their identifiers have in BiGG, VMH, KEGG or MetaCyc, so a group may be only a fragment of its pathway.

reaction | equation | compartment | EC | gene rule | PMID
ATP:4-amino-5-hydroxymethyl-2-methylpyrimidine 5-phosphotransferase | ATP + Toxopyrimidine ⇌ ADP + H+ + 4-Amino-5-phosphomethyl-2-methylpyrimidine | cytosol | 2.7.1.49 | AT984_RS01785 and AT984_RS15785 | -
ATP:4-amino-2-methyl-5-phosphomethylpyrimidine phosphotransferase | ATP + H+ + 4-Amino-5-phosphomethyl-2-methylpyrimidine ⇌ ADP + 4-Amino-2-methyl-5-diphosphomethylpyrimidine | cytosol | 2.7.4.7 | AT984_RS01785 and AT984_RS15785 | -
2-methyl-4-amino-5-hydroxymethylpyrimidine-diphosphate:4-methyl-5-(2-phosphoethyl)-thiazole 2-methyl-4-aminopyridine-5-methenyltransferase | 4-Methyl-5--2-phosphoethyl-thiazole + 4-Amino-2-methyl-5-diphosphomethylpyrimidine → PPi + Thiamine phosphate | cytosol | 2.5.1.3 | - | -
ATP:thiamin-phosphate phosphotransferase | ATP + H+ + Thiamine phosphate ⇌ ADP + TPP | cytosol | 2.7.4.16 | AT984_RS16685 | -
glycine oxidase | Glycine → 3 H+ + Iminoglycine | cytosol | 1.4.3.19 | AT984_RS15770 | -
1-Deoxy-D-xylulose-5-phosphate pyruvate-lyase (carboxylating) | Pyruvate + H+ + Glyceraldehyde3-phosphate → CO2 + 1-deoxy-D-xylulose5-phosphate | cytosol | 2.2.1.7 | AT984_RS03835 | -

Genes: AT984_RS01785, AT984_RS15785, AT984_RS15770, AT984_RS03835, AT984_RS16685